Glycerol degradation via glycerol kinase pathway in Shimia abyssi

Class: Polyol metabolism. Proteins placed by automatic annotation (unreviewed entries).

Sub-pathway: sn-glycerol 3-phosphate from glycerol
Step 1 of 1: glycerol kinase (EC 2.7.1.30). Genes: glpK (CLV88_11773, A0A2P8F720)
  glycerol + ATP = sn-glycerol 3-phosphate + ADP + H(+) [RHEA:21644]
